Pinene, camphor and geraniol degradation - Tumebacillus algifaecis
KEGG pathway tab00907
Organism: Tumebacillus algifaecis (Prokaryotes > Bacteria > Bacilli > Tumebacillus)
Projected from a reference pathway through KEGG orthologs, so not all of it need apply to this organism.
Class: Metabolism > Metabolism of terpenoids and polyketides

Reactions:
- 3-Hydroxy-3-(4-methylpent-3-en-1-yl)glutaryl-CoA => 7-Methyl-3-oxo-6-octenoyl-CoA. 3-Hydroxy-3-(4-methylpent-3-en-1-yl)glutaryl-CoA <=> 7-Methyl-3-oxo-6-octenoyl-CoA + Acetate (R08090, EC 4.1.3.4). Catalysed by hydroxymethylglutaryl-CoA lyase: CIG75_13580.
- 7-Methyl-3-oxo-6-octenoyl-CoA => 5-Methylhex-4-enoyl-CoA. 7-Methyl-3-oxo-6-octenoyl-CoA + CoA <=> 5-Methylhex-4-enoyl-CoA + Acetyl-CoA (R08091, EC 2.3.1.16). Catalysed by acetyl-CoA acyltransferase: CIG75_16150.
- 3-Hydroxy-5-methylhex-4-enoyl-CoA => 5-Methyl-3-oxo-4-hexenoyl-CoA. 3-Hydroxy-5-methylhex-4-enoyl-CoA + NAD+ <=> 5-Methyl-3-oxo-4-hexenoyl-CoA + NADH + H+ (R08094, EC 1.1.1.35). Catalysed by 3-hydroxyacyl-CoA dehydrogenase: CIG75_09570.
- 5-Methyl-3-oxo-4-hexenoyl-CoA => 3-Methylcrotonyl-CoA. 5-Methyl-3-oxo-4-hexenoyl-CoA + CoA <=> 3-Methylcrotonyl-CoA + Acetyl-CoA (R08095, EC 2.3.1.16). Catalysed by acetyl-CoA acyltransferase: CIG75_16150.
